Pathway: DNA replication - Roseiflexus castenholzii
KEGG pathway rca03030
Organism: Roseiflexus castenholzii (Prokaryotes > Bacteria > Chloroflexota > Roseiflexus)
Genes are placed on KEGG's reference pathway by orthology. The organism may not use every step.
Class: Genetic Information Processing > Replication and repair

## Genes
Rcas_1545: DNA polymerase III, epsilon subunit [K02342; EC 2.7.7.7]
Rcas_3933: DNA polymerase III, epsilon subunit [K02342; EC 2.7.7.7]
Rcas_0198: DNA polymerase III, alpha subunit [K02337; EC 2.7.7.7]
Rcas_2293: DNA polymerase III, subunits gamma and tau [K02343; EC 2.7.7.7]
Rcas_4275: DNA polymerase III, delta prime subunit [K02341; EC 2.7.7.7]
Rcas_3192: DNA polymerase III, delta subunit [K02340; EC 2.7.7.7]
Rcas_0749: DNA polymerase III, beta subunit [K02338; EC 2.7.7.7]
Rcas_3990: replicative DNA helicase [K02314; EC 5.6.2.3]
Rcas_0256: DNA primase [K02316; EC 2.7.7.101]
Rcas_0027: single-strand binding protein [K03111]
Rcas_1527: single-strand binding protein [K03111]
Rcas_2049: single-strand binding protein [K03111]
Rcas_1189: Ribonuclease H [K03469; EC 3.1.26.4]
Rcas_2679: conserved hypothetical protein [K03469; EC 3.1.26.4]
Rcas_2563: Ribonuclease H [K03470; EC 3.1.26.4]
Rcas_1512: DNA polymerase I [K02335; EC 2.7.7.7]
Rcas_0877: DNA ligase, NAD-dependent [K01972; EC 6.5.1.2]
